Hexose metabolism in Pontibacter virosus

Class: Carbohydrate metabolism. Proteins placed by automatic annotation (unreviewed entries).

Member: aldose 1-epimerase (EC 5.1.3.3). Genes: C8E01_105309 (A0A2U1AY84)
  alpha-D-glucose = beta-D-glucose [RHEA:10264]
